N(7)-methylguanine-tRNA biosynthesis in Amycolatopsis endophytica

Class: tRNA modification. Proteins placed by automatic annotation (unreviewed entries).

Member: tRNA (guanine(46)-N(7))-methyltransferase (EC 2.1.1.33). Genes: trmB (HNR02_001862, A0A853B0T3)
  guanosine(46) in tRNA + S-adenosyl-L-methionine = N(7)-methylguanosine(46) in tRNA + S-adenosyl-L-homocysteine [RHEA:42708]
